L-threonine biosynthesis in Candidatus Liberibacter solanacearum

Class: Amino-acid biosynthesis. Proteins placed by automatic annotation (unreviewed entries).

Sub-pathway: L-threonine from L-aspartate
Step 1 of 5: aspartate kinase (EC 2.7.2.4). Genes: DJ66_1214 (A0A094Z3V2)
  L-aspartate + ATP = 4-phospho-L-aspartate + ADP [RHEA:23776]
Step 2 of 5: aspartate-semialdehyde dehydrogenase (EC 1.2.1.11). Genes: asd (DJ66_0007, A0A0F4VP02)
  L-aspartate 4-semialdehyde + phosphate + NADP(+) = 4-phospho-L-aspartate + NADPH + H(+) [RHEA:24284]
Step 4 of 5: homoserine kinase (EC 2.7.1.39). Genes: thrB (DJ66_0875, A0A094Z2Q5)
  L-homoserine + ATP = O-phospho-L-homoserine + ADP + H(+) [RHEA:13985]

Not placed at a step:
Other members. Genes: DJ66_1182 (A0A0F4VIH6)
